Organism: Terrihabitans soli. Proteins placed by automatic annotation (unreviewed entries).

Sub-pathway: glutaryl-CoA from L-lysine
Step 6 of 6: dihydrolipoyllysine-residue succinyltransferase (EC 2.3.1.61). Genes: sucB (IZ6_01740, A0A6S6QKM2)
  N(6)-[(R)-dihydrolipoyl]-L-lysyl-[protein] + succinyl-CoA = N(6)-[(R)-S(8)-succinyldihydrolipoyl]-L-lysyl-[protein] + CoA [RHEA:15213]

Pathway: L-lysine degradation via saccharopine pathway (amino-acid degradation) in Terrihabitans soli.
